One subsystem of EMBL GEMs Phormidesmis priestleyi ULC007, a genome-scale metabolic model of Phormidesmis priestleyi ULC007: 12 reactions and 11 genes.
The model file names no subsystems; reactions are grouped by the subsystem or pathway that their identifiers have in BiGG, VMH, KEGG or MetaCyc, so a group may be only a fragment of its pathway.

1. Beta-D-Glucose-6-phosphate NADP+ 1-oxoreductase, EC 1.1.1.49
   NADP+ + Beta D glucose 6 phosphate -> 6-phospho-D-glucono-1,5-lactone + H+ + NADPH  (cytosol)
   Genes: WP_073073750.1

2. Glucose 6-phosphate dehydrogenase, EC 1.1.1.49
   D-Glucose 6-phosphate + NADP+ <-> 6-phospho-D-glucono-1,5-lactone + H+ + NADPH  (cytosol)
   Genes: WP_073073750.1

3. 6-phosphogluconolactonase, EC 3.1.1.31
   6-phospho-D-glucono-1,5-lactone + H2O -> 6-Phospho-D-gluconate + H+  (cytosol)
   Genes: WP_073072171.1

4. Phosphogluconate dehydrogenase, EC 1.1.1.44
   6-Phospho-D-gluconate + NADP+ -> CO2 + NADPH + D-Ribulose 5-phosphate  (cytosol)
   Genes: WP_073073784.1

5. Ribulose 5-phosphate 3-epimerase, EC 5.1.3.1
   D-Ribulose 5-phosphate <-> D-Xylulose 5-phosphate  (cytosol)
   Genes: WP_073073779.1

6. Transketolase, EC 2.2.1.1
   Alpha-D-Ribose 5-phosphate + D-Xylulose 5-phosphate <-> Glyceraldehyde 3-phosphate + Sedoheptulose 7-phosphate  (cytosol)
   Genes: WP_073072772.1

7. Transaldolase, EC 2.2.1.2
   Glyceraldehyde 3-phosphate + Sedoheptulose 7-phosphate <-> D-Erythrose 4-phosphate + D-Fructose 6-phosphate  (cytosol)
   Genes: WP_073073751.1

8. Sedoheptulose 1,7-bisphosphate D-glyceraldehyde-3-phosphate-lyase, EC 4.1.2.13
   Sedoheptulose 1,7-bisphosphate <-> Dihydroxyacetone phosphate + D-Erythrose 4-phosphate  (cytosol)
   Genes: WP_073073585.1

9. Transketolase, EC 2.2.1.1
   D-Erythrose 4-phosphate + D-Xylulose 5-phosphate <-> D-Fructose 6-phosphate + Glyceraldehyde 3-phosphate  (cytosol)
   Genes: WP_073072772.1

10. Phosphofructokinase (s7p), EC 2.7.1.11
   ATP + Sedoheptulose 7-phosphate -> ADP + H+ + Sedoheptulose 1,7-bisphosphate  (cytosol)
   Genes: WP_073070486.1

11. Sedoheptulose-bisphosphatase, EC 3.1.3.37
   H2O + Sedoheptulose 1,7-bisphosphate -> Phosphate + Sedoheptulose 7-phosphate  (cytosol)
   Genes: WP_073070481.1 or WP_073073753.1

12. Ribose-5-phosphate isomerase, EC 5.3.1.6
   Alpha-D-Ribose 5-phosphate <-> D-Ribulose 5-phosphate  (cytosol)
   Genes: WP_073074017.1

Genes: WP_073073585.1, WP_073073750.1, WP_073073784.1, WP_073070486.1, WP_073072171.1, WP_073073779.1, WP_073074017.1, WP_073070481.1, WP_073073753.1, WP_073073751.1, WP_073072772.1

Subsystem: Pentose phosphate pathway